Respiration in Pseudomonas mendocina EGD AQ5
Subsystem of AGORA2 Pseudomonas mendocina EGD AQ5, a genome-scale metabolic model of Pseudomonas mendocina EGD AQ5, version 2.01. It holds 21 reactions and 22 genes.
Reactions are grouped by the subsystem they have in other AGORA2 strains.

reaction | equation | compartment | EC | gene rule | PMID
ATP synthase (four protons for one ATP), periplasmatic | ADP [cytoplasm] + 4 H+ [periplasm] + phosphate [cytoplasm] → ATP [cytoplasm] + H2O [cytoplasm] + 3 H+ [cytoplasm] | several | - | - | -
cytochrome-c oxidase (2 protons) | 2 Ferrocytochrome C + 2 H+ + 0.5 O2 → 2 Ferricytochrome c + H2O | cytoplasm | 1.9.3.1 | O203_RS37145 or O203_RS26320 or O203_RS38795 or O203_RS38815 or O203_RS26325 or O203_RS37140 or O203_RS38810 or O203_RS38790 or O203_RS38805 or O203_RS38785 or O203_RS38800 or O203_RS38780 or O203_RS26335 or O203_RS37140 | -
cytochrome-c oxidase (H+/e- = 2), periplasmatic | 2 Ferrocytochrome C [cytoplasm] + 6 H+ [cytoplasm] + 0.5 O2 [cytoplasm] → 2 Ferricytochrome c [cytoplasm] + H2O [cytoplasm] + 4 H+ [periplasm] | several | - | - | -
cytochrome oxidase bd (ubiquinol-8: 2 protons), periplasmatic | 2 H+ [cytoplasm] + 0.5 O2 [cytoplasm] + Ubiquinol-8 [cytoplasm] → H2O [cytoplasm] + 2 H+ [periplasm] + Ubiquinone-8 [cytoplasm] | several | - | - | -
FMNH2-dependent monooxygenase | Reduced FMN + Isethionic acid + O2 → FMN + glycolaldehyde + H2O + H+ + Sulfite | cytoplasm | 1.14.14.5 | O203_RS47825 | -
FMNH2-dependent monooxygenase (methanesulfonate) | Reduced FMN + methanesulfonate + O2 → formaldehyde + FMN + H2O + H+ + Sulfite | cytoplasm | 1.14.14.34, 1.14.14.5, 1.14.14. | O203_RS47825 | -
FMNH2-dependent monooxygenase (ethanesulfonate) | ethanesulfonate + Reduced FMN + O2 → Acetaldehyde + FMN + H2O + H+ + Sulfite | cytoplasm | - | O203_RS47825 | -
FMNH2-dependent monooxygenase (butanesulfonate) | butanesulfonate + Reduced FMN + O2 → Butanal + FMN + H2O + H+ + Sulfite | cytoplasm | 1.14.14.5 | O203_RS47825 | -
FMN-dependent monooxygenase (hexanesulfonate) | Reduced FMN + hexanesulfonate + O2 → FMN + H2O + H+ + hexanal + Sulfite | cytoplasm | - | O203_RS47825 | -
FMNH2-dependent monooxygenase (sulfoacetate) | Reduced FMN + O2 + sulfoacetate → FMN + glyoxylate + H2O + H+ + Sulfite | cytoplasm | - | O203_RS47825 | -
ferredoxin oxidoreductase | Reduced ferredoxin + NADP+ ⇌ Oxidized ferredoxin + H+ + NADPH | cytoplasm | 1.18.1.2 | O203_RS29550 or O203_RS32115 | -
hydrogenase (ubiquinone-8: 2 protons), periplasmatic | Hydrogen [cytoplasm] + 2 H+ [cytoplasm] + Ubiquinone-8 [cytoplasm] → 2 H+ [periplasm] + Ubiquinol-8 [cytoplasm] | several | - | - | -
NADH dehydrogenase (ubiquinone-8 ) | H+ + NADH + Ubiquinone-8 → NAD+ + Ubiquinol-8 | cytoplasm | 1.6.5.3 | O203_RS29630 or O203_RS37490 or O203_RS42820 | -
NADH dehydrogenase (ubiquinone-8 & 3.5 protons), periplasmatic | 4.5 H+ [cytoplasm] + NADH [cytoplasm] + Ubiquinone-8 [cytoplasm] → 3.5 H+ [periplasm] + NAD+ [cytoplasm] + Ubiquinol-8 [cytoplasm] | several | - | - | -
NADH dehydrogenase (demethylmenaquinone-8 & 0 protons) | 2-Demethylmenaquinone 8 + H+ + NADH → 2-Demethylmenaquinol 8 + NAD+ | cytoplasm | 1.6.5.3 | O203_RS29630 or O203_RS37490 or O203_RS42820 | -
Nitrate reductase (Ubiquinol-8), periplasmatic | 2 H+ [cytoplasm] + Nitrate [cytoplasm] + Ubiquinol-8 [cytoplasm] → H2O [cytoplasm] + 2 H+ [periplasm] + Nitrite [cytoplasm] + Ubiquinone-8 [cytoplasm] | several | - | - | -
nitrite Reductase (NADH) | 5 H+ + 3 NADH + Nitrite → 2 H2O + 3 NAD+ + Ammonium | cytoplasm | 1.7.1.15 | O203_RS36840 and O203_RS36850 and O203_RS36845 | -
Nitrite reductase (NADP) | 5 H+ + 3 NADPH + Nitrite → 2 H2O + 3 NADP+ + Ammonium | cytoplasm | 1.7.1.4 | O203_RS36850 or O203_RS36845 | -
cytochrome oxidase bd (menaquinol-8: 2 protons), periplasmatic | 2 H+ [cytoplasm] + Menaquinol 8 [cytoplasm] + 0.5 O2 [cytoplasm] → H2O [cytoplasm] + 2 H+ [periplasm] + Menaquinone 8 [cytoplasm] | several | - | - | -
NADH dehydrogenase (menaquinone-8 & 0 protons) | H+ + Menaquinone 8 + NADH → Menaquinol 8 + NAD+ | cytoplasm | 1.6.5.3 | O203_RS37490 or O203_RS29630 or O203_RS42820 | -
Nitrate reductase (Menaquinol-8), periplasmatic | 2 H+ [cytoplasm] + Menaquinol 8 [cytoplasm] + Nitrate [cytoplasm] → H2O [cytoplasm] + 2 H+ [periplasm] + Menaquinone 8 [cytoplasm] + Nitrite [cytoplasm] | several | - | - | -